Pathway: beta-Lactam resistance - Penicillium psychrofluorescens
KEGG pathway ppsf01501
Organism: Penicillium psychrofluorescens (Eukaryotes > Fungi > Ascomycetes > Eurotiomycetes)
Derived from the reference map by orthology, which does not show that the pathway is active here.
Only part of this genome's gene assignments is listed here.
Class: Human Diseases > Drug resistance: antimicrobial

Genes:
- PFLUO_LOCUS3040 (300788721): beta-N-acetylhexosaminidase [K01207; EC 3.2.1.52]
- PFLUO_LOCUS6787 (300792881): beta-N-acetylhexosaminidase [K01207; EC 3.2.1.52]
